# Linoleic acid metabolism - Gavialis gangeticus (Gharial)
KEGG pathway ggn00591
Organism: Gavialis gangeticus (Gharial) (Eukaryotes > Animals > Reptiles > Crocodylia)
Genes are placed on KEGG's reference pathway by orthology. The organism may not use every step.
Class: Metabolism > Lipid metabolism

Reactions:
* Phosphatidylcholine => Linoleate. Phosphatidylcholine + H2O <=> 1-Acyl-sn-glycero-3-phosphocholine + Linoleate (R07064, EC 3.1.1.4). Catalysed by secretory phospholipase A2: 109289719, PLA2G1B (109290345), PLA2G10 (109290721), PLA2G12B (109290950), 109293564, 109293565, 109293740, PLA2G12A (109301069), 109304832; phospholipase B1, membrane-associated: PLB1 (109304215); cytosolic phospholipase A2: PLA2G4A (109286914), 109298779, 109298785, 109298786, 109298787, 109298788, 109298789, 109298791, 109299348, 109299349, PLA2G4D (109299350), 109299351; calcium-independent phospholipase A2: PLA2G6 (109296014).
* Linoleate => 9(10)-EpOME. Linoleate + Oxygen + NADPH + H+ <=> 9(10)-EpOME + NADP+ + H2O (R07055, EC 1.14.14.1). Catalysed by cytochrome P450 family 2 subfamily C: 109287335.
* Linoleate => 12(13)-EpOME. Linoleate + Oxygen + NADPH + H+ <=> 12(13)-EpOME + NADP+ + H2O (R07056, EC 1.14.14.1). Catalysed by cytochrome P450 family 2 subfamily C: 109287335.
